Organism: Pseudoatta argentina. Proteins placed by automatic annotation (unreviewed entries).

Sub-pathway: (S)-allantoin from urate
Step 1 of 3: factor independent urate hydroxylase (EC 1.7.3.3). Genes: Uro (G6Z78_0000370, A0A836FEJ6)
  urate + O2 + H2O = 5-hydroxyisourate + H2O2 [RHEA:21368]

Pathway: urate degradation (purine metabolism) in Pseudoatta argentina.
